L-phenylalanine degradation in Burkholderia seminalis

Class: Amino-acid degradation. Proteins placed by automatic annotation (unreviewed entries).

Sub-pathway: acetoacetate and fumarate from L-phenylalanine
Step 1 of 6: phenylalanine 4-monooxygenase (EC 1.14.16.1). Genes: DT99_000425 (A0A8A8D226)
  (6R)-L-erythro-5,6,7,8-tetrahydrobiopterin + L-phenylalanine + O2 = (4aS,6R)-4a-hydroxy-L-erythro-5,6,7,8-tetrahydrobiopterin + L-tyrosine [RHEA:20273]
Step 4 of 6: homogentisate 1,2-dioxygenase (EC 1.13.11.5). Genes: hmgA (DT99_004030, A0A8A8D3U8)
  homogentisate + O2 = 4-maleylacetoacetate + H(+) [RHEA:15449]

Not placed at a step:
Other members. Genes: fahA (DT99_004035, A0A8A8D467)
